# D-Glutamine and D-Glutamate Metabolism (SMP0644054, PW684399)

Organism: Escherichia coli (strain SE11)
Category: Metabolite Pathway / Metabolic
Propagated by homology from SMP0000792

## Description
L-Glutamine is transported into the cytoplasm through a glutamine ABC transporter. Once inside, L-glutamine is metabolized with glutaminase to produce an L-glutamic acid. This process can be reversed through a glutamine synthetase resulting in L-glutamine. L-glutamic acid can also be transported into the cytoplasm through various methods: a glutamate/aspartate:H+ symporter GltP, a glutamate:sodium symporter, or a glutamate/aspartate ABC transporter. L-Glutamic acid can proceed to L-glutamate metabolism or it can undergo a reversible reaction through a glutamate racemase resulting in D-glutamic acid. This compound can also be obtained from D-glutamine interacting with a glutaminase. D-Glutamic acid reacts with UDP-N-acetylmuramoyl-L-alanine through an ATP-driven UDP-N-acetylmuramoylalanine-D-glutamate ligase resulting in a UDP-N-acetylmuramoyl-L-alanyl-D-glutamate which is then integrated into peptidoglycan biosynthesis. UDP-N-acetylmuramoyl-L-alanine comes from the amino sugar and nucleotide sugar metabolism product, UDP-N-acetylmuraminate which reacts with L-alanine through an ATP-driven UDP-N-acetylmuramate-L-alanine ligase.

## Reactions among these elements
1. D-glutamine + Water => D-Glutamic acid + Ammonia; catalyst: glutaminase
2. Adenosine triphosphate + Ammonia + L-Glutamic acid => Adenosine diphosphate + Hydrogen Ion + Phosphate + L-Glutamine; catalyst: glutamine ABC transporter
3. L-Glutamine + Water => L-Glutamic acid + Ammonia; catalyst: glutaminase, Glutaminase

## Proteins
Glutaminase; UDP-N-acetylmuramate--L-alanine ligase; Amino acid ABC transporter permease

## Genes in the diagram
glsA

## Compounds and other labels in the diagram
Adenosine diphosphate; Adenosine tetraphosphate; Adenosine triphosphate; Ammonia; Ammonium; D-Glutamic acid; D-Glutamine; Hydrogen Ion; L-Alanine; L-Glutamic acid; L-Glutamine; Phosphate; Protein; Sodium; UDP-N-acetylmuraminate; UDP-N-acetylmuramoyl-L-alanine; UDP-N-acetylmuramoyl-L-alanyl-D-glutamate; Water